Organism: Asparagus officinalis
Source: MapMan bin assignment (PLAZA 5.0)

Genes assigned to this bin (2):
- evm.TU.AsparagusV1_04.752.V1.1
- evm.TU.AsparagusV1_02.765.V1.1

MapMan bin: External stimuli response > gravity > sensing and signalling > regulatory protein factor (RLD)
Identifier: 26.3.1.3
Parent bin: External stimuli response > gravity > sensing and signalling
